Regulon: Kalax.0236s0040 targets (part 2 of 6)
Species: Kalanchoe marnieriana
Database: PlantRegMap
Method: promoter scan with the factor's binding motif, no further support

Genes with the motif in their promoter, continued:
Kalax.0038s0179, Kalax.0038s0180, Kalax.0038s0183, Kalax.0038s0184, Kalax.0039s0004, Kalax.0039s0009, Kalax.0039s0010, Kalax.0039s0020, Kalax.0039s0027, Kalax.0039s0030, Kalax.0039s0034, Kalax.0039s0035, Kalax.0039s0040, Kalax.0039s0041, Kalax.0039s0047, Kalax.0039s0048, Kalax.0039s0051, Kalax.0039s0058, Kalax.0039s0063, Kalax.0039s0070, Kalax.0039s0072, Kalax.0039s0077, Kalax.0039s0078, Kalax.0039s0079, Kalax.0039s0091,
Kalax.0039s0095, Kalax.0039s0097, Kalax.0039s0098, Kalax.0039s0099, Kalax.0039s0106, Kalax.0039s0107, Kalax.0039s0111, Kalax.0039s0121, Kalax.0039s0131, Kalax.0039s0132, Kalax.0039s0135, Kalax.0039s0143, Kalax.0039s0148, Kalax.0039s0159, Kalax.0039s0162, Kalax.0039s0165, Kalax.0039s0175, Kalax.0039s0178, Kalax.0039s0180, Kalax.0039s0186, Kalax.0040s0002, Kalax.0040s0010, Kalax.0040s0018, Kalax.0040s0022, Kalax.0040s0035,
Kalax.0040s0047, Kalax.0040s0054, Kalax.0040s0058, Kalax.0040s0063, Kalax.0040s0065, Kalax.0040s0066, Kalax.0040s0067, Kalax.0040s0076, Kalax.0040s0078, Kalax.0040s0091, Kalax.0040s0097, Kalax.0040s0098, Kalax.0040s0111, Kalax.0040s0112, Kalax.0040s0117, Kalax.0040s0121, Kalax.0041s0009, Kalax.0041s0016, Kalax.0041s0018, Kalax.0041s0019, Kalax.0041s0024, Kalax.0041s0043, Kalax.0041s0054, Kalax.0041s0056, Kalax.0041s0057,
Kalax.0041s0078, Kalax.0041s0088, Kalax.0041s0090, Kalax.0041s0093, Kalax.0041s0099, Kalax.0041s0100, Kalax.0041s0104, Kalax.0041s0123, Kalax.0041s0127, Kalax.0041s0133, Kalax.0041s0139, Kalax.0041s0140, Kalax.0041s0142, Kalax.0042s0009, Kalax.0042s0010, Kalax.0042s0011, Kalax.0042s0014, Kalax.0042s0026, Kalax.0042s0032, Kalax.0042s0046, Kalax.0042s0050, Kalax.0042s0054, Kalax.0042s0057, Kalax.0042s0060, Kalax.0042s0075,
Kalax.0042s0077, Kalax.0042s0081, Kalax.0042s0085, Kalax.0042s0086, Kalax.0042s0093, Kalax.0042s0097, Kalax.0042s0106, Kalax.0042s0107, Kalax.0042s0110, Kalax.0042s0111, Kalax.0042s0113, Kalax.0042s0114, Kalax.0042s0116, Kalax.0042s0122, Kalax.0042s0137, Kalax.0042s0142, Kalax.0042s0147, Kalax.0042s0149, Kalax.0042s0153, Kalax.0042s0156, Kalax.0042s0157, Kalax.0042s0162, Kalax.0043s0003, Kalax.0043s0010, Kalax.0043s0012,
Kalax.0043s0017, Kalax.0043s0018, Kalax.0043s0019, Kalax.0043s0020, Kalax.0043s0024, Kalax.0043s0031, Kalax.0043s0041, Kalax.0043s0049, Kalax.0043s0051, Kalax.0043s0067, Kalax.0043s0068, Kalax.0043s0074, Kalax.0043s0075, Kalax.0043s0078, Kalax.0043s0081, Kalax.0043s0087, Kalax.0043s0093, Kalax.0043s0095, Kalax.0043s0105, Kalax.0043s0107, Kalax.0043s0112, Kalax.0043s0129, Kalax.0043s0132, Kalax.0043s0135, Kalax.0044s0013,
Kalax.0044s0021, Kalax.0044s0022, Kalax.0044s0023, Kalax.0044s0028, Kalax.0044s0035, Kalax.0044s0040, Kalax.0044s0041, Kalax.0044s0045, Kalax.0044s0050, Kalax.0044s0055, Kalax.0044s0061, Kalax.0044s0063, Kalax.0044s0071, Kalax.0044s0072, Kalax.0044s0077, Kalax.0044s0084, Kalax.0044s0087, Kalax.0044s0091, Kalax.0044s0092, Kalax.0044s0098, Kalax.0044s0101, Kalax.0044s0104, Kalax.0044s0106, Kalax.0044s0111, Kalax.0044s0116,
Kalax.0044s0121, Kalax.0044s0128, Kalax.0044s0132, Kalax.0044s0140, Kalax.0044s0151, Kalax.0044s0158, Kalax.0044s0159, Kalax.0045s0006, Kalax.0045s0015, Kalax.0045s0019, Kalax.0045s0023, Kalax.0045s0025, Kalax.0045s0027, Kalax.0045s0028, Kalax.0045s0029, Kalax.0045s0032, Kalax.0045s0039, Kalax.0045s0048, Kalax.0045s0049, Kalax.0045s0050, Kalax.0045s0051, Kalax.0045s0052, Kalax.0045s0058, Kalax.0045s0063, Kalax.0045s0066,
Kalax.0045s0070, Kalax.0045s0079, Kalax.0045s0092, Kalax.0045s0093, Kalax.0045s0099, Kalax.0045s0106, Kalax.0045s0112, Kalax.0045s0131, Kalax.0045s0133, Kalax.0045s0137, Kalax.0045s0146, Kalax.0045s0148, Kalax.0045s0151, Kalax.0046s0001, Kalax.0046s0003, Kalax.0046s0010, Kalax.0046s0011, Kalax.0046s0014, Kalax.0046s0020, Kalax.0046s0023, Kalax.0046s0037, Kalax.0046s0038, Kalax.0046s0039, Kalax.0046s0051, Kalax.0046s0054,
Kalax.0046s0060, Kalax.0046s0061, Kalax.0046s0067, Kalax.0046s0096, Kalax.0046s0100, Kalax.0046s0101, Kalax.0046s0102, Kalax.0046s0104, Kalax.0047s0003, Kalax.0047s0012, Kalax.0047s0020, Kalax.0047s0024, Kalax.0047s0031, Kalax.0047s0036, Kalax.0047s0050, Kalax.0047s0053, Kalax.0047s0054, Kalax.0047s0055, Kalax.0047s0056, Kalax.0047s0064, Kalax.0047s0066, Kalax.0047s0069, Kalax.0047s0074, Kalax.0047s0082, Kalax.0047s0085,
Kalax.0047s0092, Kalax.0047s0093, Kalax.0047s0095, Kalax.0047s0098, Kalax.0047s0101, Kalax.0048s0002, Kalax.0048s0013, Kalax.0048s0015, Kalax.0048s0019, Kalax.0048s0020, Kalax.0048s0024, Kalax.0048s0027, Kalax.0048s0029, Kalax.0048s0031, Kalax.0048s0034, Kalax.0048s0035, Kalax.0048s0044, Kalax.0048s0045, Kalax.0048s0053, Kalax.0048s0054, Kalax.0048s0057, Kalax.0048s0058, Kalax.0048s0071, Kalax.0048s0079, Kalax.0048s0083,
Kalax.0048s0084, Kalax.0048s0087, Kalax.0048s0091, Kalax.0048s0093, Kalax.0048s0095, Kalax.0048s0096, Kalax.0048s0104, Kalax.0049s0002, Kalax.0049s0006, Kalax.0049s0009, Kalax.0049s0014, Kalax.0049s0025, Kalax.0049s0026, Kalax.0049s0037, Kalax.0049s0043, Kalax.0049s0060, Kalax.0049s0081, Kalax.0049s0082, Kalax.0049s0086, Kalax.0049s0088, Kalax.0049s0089, Kalax.0049s0095, Kalax.0049s0096, Kalax.0049s0100, Kalax.0049s0101,
Kalax.0049s0119, Kalax.0049s0120, Kalax.0049s0138, Kalax.0049s0139, Kalax.0049s0140, Kalax.0049s0146, Kalax.0049s0150, Kalax.0049s0151, Kalax.0049s0152, Kalax.0050s0001, Kalax.0050s0002, Kalax.0050s0003, Kalax.0050s0004, Kalax.0050s0005, Kalax.0050s0008, Kalax.0050s0026, Kalax.0050s0027, Kalax.0050s0033, Kalax.0050s0034, Kalax.0050s0035, Kalax.0050s0040, Kalax.0050s0041, Kalax.0050s0046, Kalax.0050s0066, Kalax.0050s0068,
Kalax.0050s0072, Kalax.0050s0101, Kalax.0050s0103, Kalax.0050s0106, Kalax.0050s0111, Kalax.0051s0009, Kalax.0051s0010, Kalax.0051s0011, Kalax.0051s0022, Kalax.0051s0029, Kalax.0051s0032, Kalax.0051s0036, Kalax.0051s0037, Kalax.0051s0041, Kalax.0051s0042, Kalax.0051s0043, Kalax.0051s0047, Kalax.0051s0051, Kalax.0051s0061, Kalax.0051s0065, Kalax.0051s0067, Kalax.0051s0075, Kalax.0051s0089, Kalax.0051s0093, Kalax.0051s0100,
Kalax.0051s0102, Kalax.0051s0105, Kalax.0051s0106, Kalax.0051s0107, Kalax.0051s0109, Kalax.0051s0116, Kalax.0051s0118, Kalax.0052s0001, Kalax.0052s0009, Kalax.0052s0014, Kalax.0052s0015, Kalax.0052s0017, Kalax.0052s0020, Kalax.0052s0024, Kalax.0052s0027, Kalax.0052s0028, Kalax.0052s0031, Kalax.0052s0034, Kalax.0052s0049, Kalax.0052s0051, Kalax.0052s0052, Kalax.0052s0053, Kalax.0052s0061, Kalax.0052s0066, Kalax.0052s0074,
Kalax.0052s0078, Kalax.0052s0079, Kalax.0052s0092, Kalax.0052s0097, Kalax.0052s0111, Kalax.0052s0125, Kalax.0052s0126, Kalax.0052s0129, Kalax.0053s0005, Kalax.0053s0008, Kalax.0053s0017, Kalax.0053s0021, Kalax.0053s0023, Kalax.0053s0024, Kalax.0053s0025, Kalax.0053s0030, Kalax.0053s0032, Kalax.0053s0041, Kalax.0053s0047, Kalax.0053s0052, Kalax.0053s0061, Kalax.0053s0068, Kalax.0053s0069, Kalax.0053s0071, Kalax.0053s0077,
Kalax.0053s0083, Kalax.0053s0087, Kalax.0053s0093, Kalax.0053s0096, Kalax.0053s0099, Kalax.0053s0100, Kalax.0053s0101, Kalax.0053s0102, Kalax.0053s0107, Kalax.0053s0113, Kalax.0053s0122, Kalax.0053s0127, Kalax.0053s0128, Kalax.0053s0133, Kalax.0053s0134, Kalax.0053s0144, Kalax.0053s0148, Kalax.0054s0001, Kalax.0054s0008, Kalax.0054s0012, Kalax.0054s0017, Kalax.0054s0018, Kalax.0054s0020, Kalax.0054s0023, Kalax.0054s0025,
Kalax.0054s0029, Kalax.0054s0030, Kalax.0054s0037, Kalax.0054s0045, Kalax.0054s0046, Kalax.0054s0052, Kalax.0054s0053, Kalax.0054s0054, Kalax.0054s0063, Kalax.0054s0066, Kalax.0054s0068, Kalax.0054s0073, Kalax.0054s0077, Kalax.0054s0078, Kalax.0054s0080, Kalax.0054s0082, Kalax.0054s0089, Kalax.0054s0094, Kalax.0054s0099, Kalax.0054s0118, Kalax.0054s0122, Kalax.0054s0130, Kalax.0055s0003, Kalax.0055s0006, Kalax.0055s0012,
Kalax.0055s0014, Kalax.0055s0015, Kalax.0055s0018, Kalax.0055s0022, Kalax.0055s0028, Kalax.0055s0030, Kalax.0055s0032, Kalax.0055s0034, Kalax.0055s0052, Kalax.0055s0053, Kalax.0055s0055, Kalax.0055s0064, Kalax.0055s0073, Kalax.0055s0077, Kalax.0055s0090, Kalax.0055s0110, Kalax.0055s0111, Kalax.0055s0123, Kalax.0055s0130, Kalax.0055s0140, Kalax.0055s0143, Kalax.0055s0145, Kalax.0056s0001, Kalax.0056s0003, Kalax.0056s0007,
Kalax.0056s0008, Kalax.0056s0010, Kalax.0056s0012, Kalax.0056s0013, Kalax.0056s0024, Kalax.0056s0028, Kalax.0056s0029, Kalax.0056s0039, Kalax.0056s0047, Kalax.0056s0048, Kalax.0056s0054, Kalax.0056s0056, Kalax.0056s0066, Kalax.0056s0070, Kalax.0056s0071, Kalax.0056s0072, Kalax.0056s0074, Kalax.0056s0075, Kalax.0056s0080, Kalax.0056s0081, Kalax.0056s0083, Kalax.0056s0084, Kalax.0056s0098, Kalax.0056s0100, Kalax.0056s0105,
Kalax.0056s0111, Kalax.0056s0114, Kalax.0056s0117, Kalax.0056s0123, Kalax.0056s0134, Kalax.0056s0138, Kalax.0056s0143, Kalax.0056s0156, Kalax.0057s0008, Kalax.0057s0009, Kalax.0057s0010, Kalax.0057s0011, Kalax.0057s0020, Kalax.0057s0024, Kalax.0057s0026, Kalax.0057s0033, Kalax.0057s0036, Kalax.0057s0037, Kalax.0057s0044, Kalax.0057s0045, Kalax.0057s0047, Kalax.0057s0050, Kalax.0057s0051, Kalax.0057s0057, Kalax.0057s0067,
Kalax.0057s0071, Kalax.0057s0072, Kalax.0057s0074, Kalax.0057s0075, Kalax.0057s0082, Kalax.0057s0087, Kalax.0057s0088, Kalax.0057s0097, Kalax.0057s0100, Kalax.0057s0104, Kalax.0057s0116, Kalax.0057s0120, Kalax.0057s0124, Kalax.0057s0126, Kalax.0057s0130, Kalax.0057s0136, Kalax.0057s0138, Kalax.0057s0141, Kalax.0057s0157, Kalax.0058s0023, Kalax.0058s0029, Kalax.0058s0031, Kalax.0058s0033, Kalax.0058s0034, Kalax.0058s0039,
Kalax.0058s0047, Kalax.0058s0048, Kalax.0058s0049, Kalax.0058s0054, Kalax.0058s0055, Kalax.0058s0066, Kalax.0058s0075, Kalax.0058s0076, Kalax.0058s0081, Kalax.0058s0083, Kalax.0058s0088, Kalax.0058s0090, Kalax.0058s0092, Kalax.0058s0093, Kalax.0058s0106, Kalax.0058s0112, Kalax.0058s0114, Kalax.0058s0119, Kalax.0058s0121, Kalax.0058s0124, Kalax.0059s0015, Kalax.0059s0044, Kalax.0059s0055, Kalax.0059s0057, Kalax.0059s0061,
Kalax.0059s0069, Kalax.0059s0073, Kalax.0059s0075, Kalax.0060s0005, Kalax.0060s0011, Kalax.0060s0023, Kalax.0060s0025, Kalax.0060s0030, Kalax.0060s0031, Kalax.0060s0037, Kalax.0060s0051, Kalax.0060s0055, Kalax.0060s0057, Kalax.0060s0060, Kalax.0060s0066, Kalax.0060s0069, Kalax.0060s0070, Kalax.0060s0071, Kalax.0060s0073, Kalax.0060s0080, Kalax.0060s0099, Kalax.0060s0109, Kalax.0060s0110, Kalax.0060s0115, Kalax.0060s0124,
Kalax.0060s0125, Kalax.0060s0131, Kalax.0060s0135, Kalax.0060s0137, Kalax.0060s0141, Kalax.0060s0143, Kalax.0060s0146, Kalax.0060s0149, Kalax.0061s0001, Kalax.0061s0003, Kalax.0061s0004, Kalax.0061s0006, Kalax.0061s0019, Kalax.0061s0021, Kalax.0061s0031, Kalax.0061s0048, Kalax.0061s0049, Kalax.0061s0051, Kalax.0061s0054, Kalax.0061s0058, Kalax.0061s0059, Kalax.0061s0061, Kalax.0061s0067, Kalax.0061s0071, Kalax.0061s0074,
Kalax.0061s0076, Kalax.0061s0084, Kalax.0061s0096, Kalax.0061s0097, Kalax.0061s0098, Kalax.0061s0101, Kalax.0061s0116, Kalax.0061s0118, Kalax.0061s0127, Kalax.0061s0128, Kalax.0061s0129, Kalax.0061s0136, Kalax.0061s0139, Kalax.0061s0148, Kalax.0061s0151, Kalax.0061s0153, Kalax.0062s0025, Kalax.0062s0026, Kalax.0062s0039, Kalax.0062s0050, Kalax.0062s0061, Kalax.0062s0073, Kalax.0062s0074, Kalax.0062s0075, Kalax.0062s0083,
Kalax.0062s0086, Kalax.0062s0093, Kalax.0062s0098, Kalax.0062s0103, Kalax.0063s0001, Kalax.0063s0019, Kalax.0063s0023, Kalax.0063s0024, Kalax.0063s0032, Kalax.0063s0035, Kalax.0063s0036, Kalax.0063s0037, Kalax.0063s0041, Kalax.0063s0042, Kalax.0063s0046, Kalax.0063s0052, Kalax.0063s0061, Kalax.0063s0068, Kalax.0063s0076, Kalax.0063s0080, Kalax.0063s0081, Kalax.0063s0108, Kalax.0063s0109, Kalax.0063s0123, Kalax.0063s0124,
Kalax.0063s0125, Kalax.0063s0139, Kalax.0063s0140, Kalax.0063s0141, Kalax.0063s0144, Kalax.0063s0145, Kalax.0064s0002, Kalax.0064s0003, Kalax.0064s0007, Kalax.0064s0020, Kalax.0064s0021, Kalax.0064s0023, Kalax.0064s0036, Kalax.0064s0045, Kalax.0064s0046, Kalax.0064s0054, Kalax.0064s0055, Kalax.0064s0057, Kalax.0064s0063, Kalax.0064s0068, Kalax.0064s0071, Kalax.0064s0081, Kalax.0064s0082, Kalax.0064s0083, Kalax.0064s0084,
Kalax.0064s0087, Kalax.0064s0088, Kalax.0064s0090, Kalax.0064s0091, Kalax.0064s0098, Kalax.0064s0100, Kalax.0064s0102, Kalax.0064s0107, Kalax.0064s0110, Kalax.0064s0118, Kalax.0065s0014, Kalax.0065s0019, Kalax.0065s0020, Kalax.0065s0022, Kalax.0065s0029, Kalax.0065s0030, Kalax.0065s0041, Kalax.0065s0042, Kalax.0065s0053, Kalax.0065s0056, Kalax.0065s0059, Kalax.0065s0063, Kalax.0065s0064, Kalax.0065s0065, Kalax.0065s0078,
Kalax.0065s0085, Kalax.0065s0087, Kalax.0065s0093, Kalax.0065s0094, Kalax.0065s0100, Kalax.0065s0104, Kalax.0065s0107, Kalax.0065s0112, Kalax.0065s0116, Kalax.0066s0007, Kalax.0066s0012, Kalax.0066s0018, Kalax.0066s0022, Kalax.0066s0034, Kalax.0066s0036, Kalax.0066s0037, Kalax.0066s0038, Kalax.0066s0052, Kalax.0066s0061, Kalax.0066s0068, Kalax.0066s0069, Kalax.0066s0072, Kalax.0066s0078, Kalax.0066s0079, Kalax.0066s0082,
Kalax.0066s0083, Kalax.0066s0084, Kalax.0066s0087, Kalax.0066s0088, Kalax.0066s0094, Kalax.0067s0015, Kalax.0067s0019, Kalax.0067s0027, Kalax.0067s0032, Kalax.0067s0035, Kalax.0067s0038, Kalax.0067s0044, Kalax.0067s0045, Kalax.0067s0049, Kalax.0067s0050, Kalax.0067s0052, Kalax.0067s0062, Kalax.0067s0063, Kalax.0067s0064, Kalax.0067s0072, Kalax.0067s0073, Kalax.0067s0093, Kalax.0067s0094, Kalax.0067s0098, Kalax.0067s0102,
Kalax.0067s0105, Kalax.0067s0108, Kalax.0067s0109, Kalax.0067s0117, Kalax.0067s0126, Kalax.0067s0127, Kalax.0067s0131, Kalax.0068s0005, Kalax.0068s0007, Kalax.0068s0013, Kalax.0068s0016, Kalax.0068s0027, Kalax.0068s0036, Kalax.0068s0047, Kalax.0068s0049, Kalax.0068s0050, Kalax.0068s0052, Kalax.0068s0056, Kalax.0068s0062, Kalax.0068s0067, Kalax.0068s0068, Kalax.0068s0072, Kalax.0068s0086, Kalax.0068s0090, Kalax.0068s0096,
Kalax.0069s0009, Kalax.0069s0025, Kalax.0069s0027, Kalax.0069s0028, Kalax.0069s0029, Kalax.0069s0030, Kalax.0069s0039, Kalax.0069s0049, Kalax.0069s0058, Kalax.0069s0069, Kalax.0069s0075, Kalax.0069s0087, Kalax.0069s0097, Kalax.0069s0104, Kalax.0070s0007, Kalax.0070s0008, Kalax.0070s0009, Kalax.0070s0011, Kalax.0070s0012, Kalax.0070s0013, Kalax.0070s0015, Kalax.0070s0022, Kalax.0070s0024, Kalax.0070s0032, Kalax.0070s0033,
Kalax.0070s0047, Kalax.0070s0055, Kalax.0070s0060, Kalax.0070s0066, Kalax.0070s0070, Kalax.0070s0074, Kalax.0070s0088, Kalax.0071s0006, Kalax.0071s0007, Kalax.0071s0010, Kalax.0071s0011, Kalax.0071s0025, Kalax.0071s0028, Kalax.0071s0042, Kalax.0071s0051, Kalax.0071s0057, Kalax.0071s0061, Kalax.0071s0069, Kalax.0071s0070, Kalax.0071s0077, Kalax.0071s0078, Kalax.0072s0001, Kalax.0072s0008, Kalax.0072s0010, Kalax.0072s0013,
Kalax.0072s0028, Kalax.0072s0034, Kalax.0072s0051, Kalax.0072s0052, Kalax.0072s0054, Kalax.0072s0065, Kalax.0072s0068, Kalax.0072s0071, Kalax.0072s0077, Kalax.0072s0081, Kalax.0072s0083, Kalax.0072s0087, Kalax.0072s0088, Kalax.0072s0092, Kalax.0072s0094, Kalax.0072s0096, Kalax.0072s0098, Kalax.0073s0001, Kalax.0073s0003, Kalax.0073s0004, Kalax.0073s0005, Kalax.0073s0006, Kalax.0073s0016, Kalax.0073s0024, Kalax.0073s0025,
Kalax.0073s0031, Kalax.0073s0032, Kalax.0073s0033, Kalax.0073s0039, Kalax.0073s0042, Kalax.0073s0044, Kalax.0073s0045, Kalax.0073s0046, Kalax.0073s0050, Kalax.0073s0055, Kalax.0073s0060, Kalax.0073s0061, Kalax.0073s0067, Kalax.0073s0071, Kalax.0073s0074, Kalax.0073s0084, Kalax.0073s0087, Kalax.0073s0095, Kalax.0073s0103, Kalax.0074s0004, Kalax.0074s0010, Kalax.0074s0020, Kalax.0074s0070, Kalax.0075s0005, Kalax.0075s0006,
Kalax.0075s0011, Kalax.0075s0024, Kalax.0075s0045, Kalax.0075s0049, Kalax.0075s0059, Kalax.0075s0072, Kalax.0076s0006, Kalax.0076s0007, Kalax.0076s0015, Kalax.0076s0018, Kalax.0076s0019, Kalax.0076s0027, Kalax.0076s0030, Kalax.0076s0047, Kalax.0076s0058, Kalax.0076s0062, Kalax.0076s0084, Kalax.0077s0003, Kalax.0077s0025, Kalax.0077s0030, Kalax.0077s0032, Kalax.0077s0044, Kalax.0077s0054, Kalax.0077s0055, Kalax.0077s0057,
Kalax.0077s0059, Kalax.0077s0068, Kalax.0077s0069, Kalax.0077s0074, Kalax.0077s0080, Kalax.0077s0082, Kalax.0077s0083, Kalax.0077s0084, Kalax.0077s0085, Kalax.0077s0089, Kalax.0078s0013, Kalax.0078s0030, Kalax.0078s0041, Kalax.0078s0042, Kalax.0078s0045, Kalax.0078s0046, Kalax.0078s0050, Kalax.0078s0061, Kalax.0078s0067, Kalax.0078s0079, Kalax.0078s0087, Kalax.0078s0089, Kalax.0079s0007, Kalax.0079s0019, Kalax.0079s0021,
Kalax.0079s0025, Kalax.0079s0027, Kalax.0079s0028, Kalax.0079s0033, Kalax.0079s0038, Kalax.0079s0039, Kalax.0079s0071, Kalax.0079s0072, Kalax.0079s0073, Kalax.0079s0077, Kalax.0080s0003, Kalax.0080s0006, Kalax.0080s0015, Kalax.0080s0016, Kalax.0080s0022, Kalax.0080s0023, Kalax.0080s0034, Kalax.0080s0035, Kalax.0080s0044, Kalax.0080s0051, Kalax.0080s0059, Kalax.0080s0073, Kalax.0081s0007, Kalax.0081s0011, Kalax.0081s0012,
Kalax.0081s0027, Kalax.0081s0029, Kalax.0081s0032, Kalax.0081s0037, Kalax.0081s0057, Kalax.0081s0068, Kalax.0081s0070, Kalax.0081s0081, Kalax.0081s0082, Kalax.0081s0090, Kalax.0081s0091, Kalax.0081s0093, Kalax.0081s0099, Kalax.0081s0113, Kalax.0082s0010, Kalax.0082s0011, Kalax.0082s0031, Kalax.0082s0033, Kalax.0082s0040, Kalax.0082s0043, Kalax.0082s0048, Kalax.0082s0051, Kalax.0082s0055, Kalax.0082s0061, Kalax.0082s0064,
Kalax.0082s0065, Kalax.0082s0072, Kalax.0082s0082, Kalax.0082s0088, Kalax.0082s0091, Kalax.0082s0106, Kalax.0083s0006, Kalax.0083s0012, Kalax.0083s0027, Kalax.0083s0031, Kalax.0083s0040, Kalax.0083s0042, Kalax.0083s0044, Kalax.0083s0053, Kalax.0083s0056, Kalax.0084s0004, Kalax.0084s0005, Kalax.0084s0009, Kalax.0084s0010, Kalax.0084s0015, Kalax.0084s0017, Kalax.0084s0022, Kalax.0084s0045, Kalax.0084s0050, Kalax.0084s0054,
Kalax.0084s0075, Kalax.0084s0087, Kalax.0084s0099, Kalax.0084s0103, Kalax.0085s0010, Kalax.0085s0013, Kalax.0085s0023, Kalax.0085s0024, Kalax.0085s0025, Kalax.0085s0026, Kalax.0085s0027, Kalax.0085s0030, Kalax.0085s0045, Kalax.0085s0056, Kalax.0085s0060, Kalax.0085s0061, Kalax.0085s0079, Kalax.0085s0082, Kalax.0085s0098, Kalax.0085s0100, Kalax.0085s0101, Kalax.0085s0108, Kalax.0085s0119, Kalax.0086s0005, Kalax.0086s0021,
Kalax.0086s0022, Kalax.0086s0034, Kalax.0086s0038, Kalax.0086s0040, Kalax.0086s0042, Kalax.0086s0047, Kalax.0086s0055, Kalax.0086s0058, Kalax.0086s0059, Kalax.0086s0065, Kalax.0086s0067, Kalax.0086s0078, Kalax.0086s0088, Kalax.0086s0093, Kalax.0086s0095, Kalax.0086s0104, Kalax.0087s0015, Kalax.0087s0019, Kalax.0087s0023, Kalax.0087s0024, Kalax.0087s0028, Kalax.0087s0034, Kalax.0087s0038, Kalax.0087s0053, Kalax.0087s0057,
Kalax.0087s0065, Kalax.0087s0066, Kalax.0087s0069, Kalax.0087s0079, Kalax.0087s0083, Kalax.0088s0011, Kalax.0088s0012, Kalax.0088s0013, Kalax.0088s0015, Kalax.0088s0016, Kalax.0088s0017, Kalax.0088s0026, Kalax.0088s0027, Kalax.0088s0031, Kalax.0088s0036, Kalax.0088s0039, Kalax.0088s0043, Kalax.0088s0053, Kalax.0088s0061, Kalax.0088s0062, Kalax.0088s0064, Kalax.0088s0068, Kalax.0088s0073, Kalax.0088s0079, Kalax.0088s0088,
Kalax.0088s0095, Kalax.0088s0096, Kalax.0088s0097, Kalax.0089s0004, Kalax.0089s0011, Kalax.0089s0016, Kalax.0089s0019, Kalax.0089s0021, Kalax.0089s0022, Kalax.0089s0023, Kalax.0089s0029, Kalax.0089s0030, Kalax.0089s0031, Kalax.0089s0038, Kalax.0089s0043, Kalax.0089s0049, Kalax.0089s0059, Kalax.0089s0071, Kalax.0089s0074, Kalax.0089s0086, Kalax.0090s0004, Kalax.0090s0008, Kalax.0090s0009, Kalax.0090s0013, Kalax.0090s0014,
Kalax.0090s0016, Kalax.0090s0025, Kalax.0090s0028, Kalax.0090s0029, Kalax.0090s0030, Kalax.0090s0041, Kalax.0090s0046, Kalax.0090s0053, Kalax.0090s0057, Kalax.0090s0061, Kalax.0090s0066, Kalax.0090s0070, Kalax.0091s0002, Kalax.0091s0003, Kalax.0091s0004, Kalax.0091s0006, Kalax.0091s0022, Kalax.0091s0030, Kalax.0091s0031, Kalax.0091s0032, Kalax.0091s0039, Kalax.0091s0041, Kalax.0091s0042, Kalax.0091s0044, Kalax.0091s0047,
Kalax.0091s0049, Kalax.0091s0053, Kalax.0091s0055, Kalax.0091s0059, Kalax.0091s0061, Kalax.0091s0063, Kalax.0091s0064, Kalax.0091s0072, Kalax.0091s0078, Kalax.0091s0082, Kalax.0091s0088, Kalax.0091s0089, Kalax.0091s0090, Kalax.0091s0091, Kalax.0091s0094, Kalax.0091s0101, Kalax.0091s0106, Kalax.0091s0115, Kalax.0092s0002, Kalax.0092s0004, Kalax.0092s0016, Kalax.0092s0026, Kalax.0092s0028, Kalax.0092s0031, Kalax.0092s0033,
Kalax.0092s0034, Kalax.0092s0037, Kalax.0092s0038, Kalax.0092s0039, Kalax.0092s0048, Kalax.0092s0049, Kalax.0092s0054, Kalax.0092s0055, Kalax.0092s0066, Kalax.0092s0070, Kalax.0092s0082, Kalax.0092s0097, Kalax.0092s0098, Kalax.0092s0106, Kalax.0093s0002, Kalax.0093s0011, Kalax.0093s0019, Kalax.0093s0021, Kalax.0093s0022, Kalax.0093s0053, Kalax.0093s0054, Kalax.0093s0055, Kalax.0093s0056, Kalax.0093s0058, Kalax.0093s0061,
Kalax.0093s0064, Kalax.0093s0070, Kalax.0093s0073, Kalax.0093s0077, Kalax.0093s0087, Kalax.0094s0011, Kalax.0094s0014, Kalax.0094s0019, Kalax.0094s0023, Kalax.0094s0024, Kalax.0094s0027, Kalax.0094s0030, Kalax.0094s0031, Kalax.0094s0036, Kalax.0094s0052, Kalax.0094s0062, Kalax.0094s0065, Kalax.0095s0016, Kalax.0095s0017, Kalax.0095s0020, Kalax.0095s0022, Kalax.0095s0023, Kalax.0095s0024, Kalax.0095s0031, Kalax.0095s0038,
Kalax.0095s0054, Kalax.0095s0055, Kalax.0095s0061, Kalax.0095s0067, Kalax.0095s0071, Kalax.0095s0076, Kalax.0095s0078, Kalax.0096s0006, Kalax.0096s0009, Kalax.0096s0018, Kalax.0096s0019, Kalax.0096s0021, Kalax.0096s0028, Kalax.0096s0029, Kalax.0096s0030, Kalax.0096s0032, Kalax.0096s0038, Kalax.0096s0043, Kalax.0096s0053, Kalax.0096s0059, Kalax.0096s0063, Kalax.0096s0066, Kalax.0096s0076, Kalax.0096s0077, Kalax.0096s0084,
Kalax.0096s0085, Kalax.0096s0086, Kalax.0096s0089, Kalax.0096s0095, Kalax.0096s0098, Kalax.0097s0003, Kalax.0097s0004, Kalax.0097s0008, Kalax.0097s0009, Kalax.0097s0011, Kalax.0097s0013, Kalax.0097s0025, Kalax.0097s0028, Kalax.0097s0030, Kalax.0097s0032, Kalax.0097s0033, Kalax.0097s0034, Kalax.0097s0035, Kalax.0097s0039, Kalax.0097s0047, Kalax.0097s0066, Kalax.0097s0069, Kalax.0097s0076, Kalax.0097s0079, Kalax.0097s0080,
Kalax.0097s0081, Kalax.0097s0082, Kalax.0097s0083, Kalax.0097s0084, Kalax.0097s0098, Kalax.0097s0104, Kalax.0098s0004, Kalax.0098s0011, Kalax.0098s0013, Kalax.0098s0016, Kalax.0098s0019, Kalax.0098s0029, Kalax.0098s0030, Kalax.0098s0035, Kalax.0098s0053, Kalax.0098s0058, Kalax.0098s0060, Kalax.0098s0061, Kalax.0098s0064, Kalax.0098s0067, Kalax.0099s0007, Kalax.0099s0008, Kalax.0099s0018, Kalax.0099s0025, Kalax.0099s0041,
Kalax.0099s0043, Kalax.0099s0050, Kalax.0099s0051, Kalax.0099s0056, Kalax.0099s0059, Kalax.0099s0064, Kalax.0099s0065, Kalax.0099s0069, Kalax.0099s0070, Kalax.0099s0075, Kalax.0099s0080, Kalax.0099s0082, Kalax.0099s0083, Kalax.0099s0087, Kalax.0100s0003, Kalax.0100s0004, Kalax.0100s0010, Kalax.0100s0016, Kalax.0100s0027, Kalax.0100s0033, Kalax.0100s0034, Kalax.0100s0036, Kalax.0100s0043, Kalax.0100s0044, Kalax.0100s0052,
Kalax.0100s0053, Kalax.0100s0066, Kalax.0100s0072, Kalax.0100s0080, Kalax.0100s0085, Kalax.0100s0092, Kalax.0100s0099, Kalax.0101s0003, Kalax.0101s0004, Kalax.0101s0018, Kalax.0101s0027, Kalax.0101s0032, Kalax.0101s0034, Kalax.0101s0035, Kalax.0101s0045, Kalax.0101s0046, Kalax.0101s0048, Kalax.0101s0051, Kalax.0101s0061, Kalax.0101s0064, Kalax.0102s0002, Kalax.0102s0005, Kalax.0102s0010, Kalax.0102s0015, Kalax.0102s0016,
Kalax.0102s0022, Kalax.0102s0026, Kalax.0102s0038, Kalax.0102s0040, Kalax.0102s0050, Kalax.0102s0053, Kalax.0102s0055, Kalax.0102s0063, Kalax.0102s0073, Kalax.0102s0080, Kalax.0102s0093, Kalax.0102s0095, Kalax.0102s0096, Kalax.0102s0098, Kalax.0102s0103, Kalax.0103s0001, Kalax.0103s0004, Kalax.0103s0014, Kalax.0103s0016, Kalax.0103s0030, Kalax.0103s0042, Kalax.0103s0054, Kalax.0103s0066, Kalax.0103s0072, Kalax.0103s0088,
Kalax.0103s0092, Kalax.0103s0093, Kalax.0103s0100, Kalax.0104s0006, Kalax.0104s0014, Kalax.0104s0019, Kalax.0104s0034, Kalax.0104s0036, Kalax.0104s0040, Kalax.0104s0041, Kalax.0104s0042, Kalax.0104s0045, Kalax.0104s0049, Kalax.0104s0050, Kalax.0104s0062, Kalax.0104s0063, Kalax.0104s0065, Kalax.0104s0084, Kalax.0104s0088, Kalax.0104s0089, Kalax.0104s0090, Kalax.0104s0091, Kalax.0104s0100, Kalax.0104s0104, Kalax.0105s0001,
Kalax.0105s0002, Kalax.0105s0003, Kalax.0105s0004, Kalax.0105s0011, Kalax.0105s0012, Kalax.0105s0013, Kalax.0105s0015, Kalax.0105s0022, Kalax.0105s0025, Kalax.0105s0026, Kalax.0105s0031, Kalax.0105s0032, Kalax.0105s0033, Kalax.0105s0041, Kalax.0105s0044, Kalax.0105s0045, Kalax.0105s0055, Kalax.0105s0079, Kalax.0105s0081, Kalax.0106s0019, Kalax.0106s0026, Kalax.0106s0028, Kalax.0106s0030, Kalax.0106s0041, Kalax.0106s0042,
Kalax.0106s0047, Kalax.0106s0060, Kalax.0106s0063, Kalax.0106s0067, Kalax.0106s0069, Kalax.0106s0073, Kalax.0106s0074, Kalax.0107s0015, Kalax.0107s0016, Kalax.0107s0017, Kalax.0107s0018, Kalax.0107s0020, Kalax.0107s0025, Kalax.0107s0026, Kalax.0107s0034, Kalax.0107s0049, Kalax.0107s0050, Kalax.0107s0053, Kalax.0107s0054, Kalax.0107s0060, Kalax.0107s0085, Kalax.0107s0090, Kalax.0107s0092, Kalax.0108s0002, Kalax.0108s0048,
Kalax.0108s0051, Kalax.0108s0063, Kalax.0108s0066, Kalax.0108s0068, Kalax.0109s0004, Kalax.0109s0005, Kalax.0109s0006, Kalax.0109s0009, Kalax.0109s0015, Kalax.0109s0018, Kalax.0109s0019, Kalax.0109s0022, Kalax.0109s0023, Kalax.0109s0025, Kalax.0109s0027, Kalax.0109s0028, Kalax.0109s0029, Kalax.0109s0030, Kalax.0109s0039, Kalax.0109s0042, Kalax.0109s0053, Kalax.0109s0054, Kalax.0109s0067, Kalax.0109s0081, Kalax.0109s0099,
Kalax.0109s0107, Kalax.0110s0004, Kalax.0110s0023, Kalax.0110s0024, Kalax.0110s0033, Kalax.0110s0035, Kalax.0110s0048, Kalax.0110s0053, Kalax.0110s0057, Kalax.0110s0066, Kalax.0110s0073, Kalax.0110s0075, Kalax.0110s0082, Kalax.0110s0086, Kalax.0110s0090, Kalax.0110s0091, Kalax.0110s0094, Kalax.0111s0017, Kalax.0111s0021, Kalax.0111s0022, Kalax.0111s0023, Kalax.0111s0037, Kalax.0111s0040, Kalax.0111s0042, Kalax.0111s0044,
Kalax.0111s0045, Kalax.0111s0051, Kalax.0111s0058, Kalax.0111s0064, Kalax.0111s0074, Kalax.0111s0077, Kalax.0111s0078, Kalax.0111s0079, Kalax.0112s0001, Kalax.0112s0011, Kalax.0112s0013, Kalax.0112s0025, Kalax.0112s0033, Kalax.0112s0035, Kalax.0112s0036, Kalax.0112s0037, Kalax.0112s0056, Kalax.0112s0064, Kalax.0112s0066, Kalax.0112s0067, Kalax.0112s0081, Kalax.0112s0082, Kalax.0112s0087, Kalax.0112s0095, Kalax.0113s0002,
Kalax.0113s0009, Kalax.0113s0011, Kalax.0113s0013, Kalax.0113s0031, Kalax.0113s0039, Kalax.0113s0046, Kalax.0113s0048, Kalax.0113s0053, Kalax.0114s0011, Kalax.0114s0017, Kalax.0114s0018, Kalax.0114s0020, Kalax.0114s0028, Kalax.0114s0034, Kalax.0114s0037, Kalax.0114s0041, Kalax.0114s0046, Kalax.0114s0050, Kalax.0114s0054, Kalax.0114s0056, Kalax.0114s0061, Kalax.0114s0076, Kalax.0114s0080, Kalax.0114s0081, Kalax.0114s0092,
Kalax.0114s0093, Kalax.0114s0097, Kalax.0114s0098, Kalax.0114s0099, Kalax.0114s0100, Kalax.0114s0101, Kalax.0114s0102, Kalax.0114s0105, Kalax.0114s0106, Kalax.0114s0107, Kalax.0114s0108, Kalax.0114s0110, Kalax.0114s0113, Kalax.0114s0114, Kalax.0114s0118, Kalax.0114s0119, Kalax.0114s0120, Kalax.0114s0121, Kalax.0115s0002, Kalax.0115s0013, Kalax.0115s0015, Kalax.0115s0020, Kalax.0115s0022, Kalax.0115s0045, Kalax.0115s0048,
Kalax.0115s0049, Kalax.0115s0052, Kalax.0115s0058, Kalax.0115s0059, Kalax.0115s0060, Kalax.0115s0061, Kalax.0115s0063, Kalax.0115s0066, Kalax.0115s0073, Kalax.0115s0075, Kalax.0115s0080, Kalax.0115s0089, Kalax.0115s0094, Kalax.0115s0100, Kalax.0116s0004, Kalax.0116s0009, Kalax.0116s0016, Kalax.0116s0017, Kalax.0116s0019, Kalax.0116s0025, Kalax.0116s0027, Kalax.0116s0048, Kalax.0116s0057, Kalax.0116s0066, Kalax.0116s0067
